Organism: Geodermatophilus siccatus. Proteins placed by automatic annotation (unreviewed entries).

Sub-pathway: pyridoxine 5'-phosphate from D-erythrose 4-phosphate
Step 3 of 5: phosphoserine transaminase (EC 2.6.1.52). Genes: serC (SAMN05660642_04512, A0A1H0A958)
  4-(phosphooxy)-L-threonine + 2-oxoglutarate = (R)-3-hydroxy-2-oxo-4-phosphooxybutanoate + L-glutamate [RHEA:16573]
  O-phospho-L-serine + 2-oxoglutarate = 3-phosphooxypyruvate + L-glutamate [RHEA:14329]

Pathway: pyridoxine 5'-phosphate biosynthesis (cofactor biosynthesis) in Geodermatophilus siccatus.
